# Chromatin organisation > nucleosome remodeling > other chromatin remodeling activities > SMARCAL1-like group > chromatin remodeling factor (SMARCAL1)

Organism: Micromonas commoda
Source: MapMan bin assignment (PLAZA 5.0)

Genes assigned to this bin (1):
- MCO12G185

Identifier: 12.4.8.4.1
Parent bin: Chromatin organisation > nucleosome remodeling > other chromatin remodeling activities > SMARCAL1-like group
